Pentose phosphate pathway in Arboricoccus pini

Class: Carbohydrate degradation. Proteins placed by automatic annotation (unreviewed entries).

Sub-pathway: D-ribose 5-phosphate from D-ribulose 5-phosphate (non-oxidative stage)
Step 1 of 1: ribose-5-phosphate isomerase (EC 5.3.1.6). Genes: rpiA (SAMN07250955_11277, A0A212RQY2)
  aldehydo-D-ribose 5-phosphate = D-ribulose 5-phosphate [RHEA:14657]

Sub-pathway: D-glyceraldehyde 3-phosphate and beta-D-fructose 6-phosphate from D-ribose 5-phosphate and D-xylulose 5-phosphate (non-oxidative stage)
Step 2 of 3: transaldolase (EC 2.2.1.2). Genes: tal (SAMN07250955_10797, A0A212RCQ2)
  D-sedoheptulose 7-phosphate + D-glyceraldehyde 3-phosphate = D-erythrose 4-phosphate + beta-D-fructose 6-phosphate [RHEA:17053]

Sub-pathway: D-ribulose 5-phosphate from D-glucose 6-phosphate (oxidative stage)
Step 1 of 3: glucose-6-phosphate dehydrogenase (NADP(+)) (EC 1.1.1.49); glucose-6-phosphate dehydrogenase [NAD(P)(+)] (EC 1.1.1.363). Genes: zwf (SAMN07250955_1018, A0A212PVN9), zwf (SAMN07250955_10135, A0A212PW57)
  D-glucose 6-phosphate + NADP(+) = 6-phospho-D-glucono-1,5-lactone + NADPH + H(+) [RHEA:15841]
Step 3 of 3: phosphogluconate dehydrogenase (NADP(+)-dependent, decarboxylating) (EC 1.1.1.44). Genes: SAMN07250955_11190 (A0A212RNP0)
  6-phospho-D-gluconate + NADP(+) = D-ribulose 5-phosphate + CO2 + NADPH [RHEA:10116]

Not placed at a step:
Other members. Genes: SAMN07250955_11273 (A0A212RR15)
